A KEGG organism pathway
Organism: Klebsiella variicola DSM 15968 (Prokaryotes > Bacteria > Enterobacteria > Klebsiella)
Genes are placed on KEGG's reference pathway by orthology. The organism may not use every step.

[Reactions]
- Links L-Aspartate 4-semialdehyde and L-2,4-Diaminobutanoate. L-Glutamate + L-Aspartate 4-semialdehyde <=> 2-Oxoglutarate + L-2,4-Diaminobutanoate (R06977, EC 2.6.1.76). Catalysed by diaminobutyrate-2-oxoglutarate transaminase: SP68_02585.
- Links L-2,4-Diaminobutanoate and 1,3-Diaminopropane. L-2,4-Diaminobutanoate <=> 1,3-Diaminopropane + CO2 (R07650, EC 4.1.1.86). Catalysed by L-2,4-diaminobutyrate decarboxylase: SP68_02590.

Name of this pathway: Biosynthesis of various siderophores - Klebsiella variicola DSM 15968
KEGG pathway kvq00975
Class: Metabolism > Biosynthesis of other secondary metabolites
